Organism: Fictibacillus solisalsi. Proteins placed by automatic annotation (unreviewed entries).

Sub-pathway: L-glutamate 5-semialdehyde from L-glutamate
Step 1 of 2: glutamate 5-kinase (EC 2.7.2.11). Genes: proB (SAMN04488137_1557, A0A1G9VFG5), proB (SAMN04488137_4455, A0A1H0BBN6)
  L-glutamate + ATP = L-glutamyl 5-phosphate + ADP [RHEA:14877]
Step 2 of 2: glutamate-5-semialdehyde dehydrogenase (EC 1.2.1.41). Genes: proA (SAMN04488137_1558, A0A1G9VFW3), proA (SAMN04488137_4456, A0A1H0BBR2)
  L-glutamate 5-semialdehyde + phosphate + NADP(+) = L-glutamyl 5-phosphate + NADPH + H(+) [RHEA:19541]

Sub-pathway: L-glutamate 5-semialdehyde from L-ornithine
Step 1 of 1: ornithine aminotransferase (EC 2.6.1.13). Genes: rocD (SAMN04488137_0874, A0A1G9UES4)
  a 2-oxocarboxylate + L-ornithine = L-glutamate 5-semialdehyde + an L-alpha-amino acid [RHEA:13877]

Sub-pathway: L-proline from L-glutamate 5-semialdehyde
Step 1 of 1: pyrroline-5-carboxylate reductase (EC 1.5.1.2). Genes: proC (SAMN04488137_2851, A0A1G9XK56)
  L-proline + NAD(+) = (S)-1-pyrroline-5-carboxylate + NADH + 2 H(+) [RHEA:14105]
  L-proline + NADP(+) = (S)-1-pyrroline-5-carboxylate + NADPH + 2 H(+) [RHEA:14109]
Step 1 of 1: pyrroline-5-carboxylate reductase (EC 1.5.1.2). Genes: proC (SAMN04488137_1456, A0A1G9V9Q3), proC (SAMN04488137_1969, A0A1G9W6F8)
  L-proline + NADP(+) = (S)-1-pyrroline-5-carboxylate + NADPH + 2 H(+) [RHEA:14109]
  L-proline + NAD(+) = (S)-1-pyrroline-5-carboxylate + NADH + 2 H(+) [RHEA:14105]

Pathway: L-proline biosynthesis (amino-acid biosynthesis) in Fictibacillus solisalsi.
